# Bordetella parapertussis J326

Carbohydrate-active enzymes of this genome, by CAZy family (locus or protein name [GenBank protein]).
Taxonomy ID: 519
Lineage: cellular organisms; Bacteria; Pseudomonadati; Pseudomonadota; Betaproteobacteria; Burkholderiales; Alcaligenaceae; Bordetella
Glycoside Hydrolases (GH) in 15 proteins; GlycosylTransferases (GT) in 39 proteins; Carbohydrate Esterases (CE) in 3 proteins; Carbohydrate-Binding Modules (CBM) in 5 proteins

GH3 (1): FYB45_13125 (NagZ) [QGB56784.1]
GH23 (2): FYB45_01045 [QGB54645.1]; FYB45_05890 [QGB55515.1]
GH23+CBM50+CBM50 (1): FYB45_19560 [QGB57935.1]
GH31 (1): FYB45_18960 [QGB57831.1]
GH73 (1): FYB45_14510 (FlgJ) [QGB57022.1]
GH77 (1): FYB45_07330 (MalQ) [QGB55768.1]
GH102 (1): FYB45_21130 [QGB58225.1]
GH103 (2): FYB45_16170 [QGB57310.1]; FYB45_15875 (MltB) [QGB57259.1]
GHnc (3): FYB45_09895 [QGB56203.1]; FYB45_20580 [QGB58125.1]; FYB45_14185 (MltG) [QGB56964.1]
GT1 (1): FYB45_02465 [QGB54910.1]
GT2 (5): FYB45_19495 [QGB57923.1]; FYB45_10300 (PgaC) [QGB56272.1]; FYB45_13420 [QGB56832.1]; FYB45_06995 [QGB55708.1]; FYB45_18290 [QGB57709.1]
GT4 (16): FYB45_04045 [QGB55188.1]; FYB45_21500 [QGB58293.1]; FYB45_04065 [QGB55192.1]; FYB45_00770 [QGB54593.1]; FYB45_01110 [QGB54658.1]; FYB45_00465 [QGB54536.1]; FYB45_04060 [QGB55191.1]; FYB45_13430 [QGB56834.1]; FYB45_00705 [QGB54582.1]; FYB45_07015 [QGB55712.1]; FYB45_00785 [QGB54596.1]; FYB45_04055 [QGB55190.1]; FYB45_13400 [QGB56828.1]; FYB45_00750 [QGB58485.1]; FYB45_01005 [QGB54637.1]; FYB45_13415 [QGB56831.1]
GT5 (1): FYB45_07370 (GlgA) [QGB55770.1]
GT9 (2): FYB45_00810 (WaaC) [QGB54601.1]; FYB45_13385 [QGB56825.1]
GT19 (1): FYB45_14275 (LpxB) [QGB56979.1]
GT28 (1): FYB45_19090 (MurG) [QGB57856.1]
GT30 (1): FYB45_00815 [QGB54602.1]
GT51 (4): FYB45_13815 [QGB56903.1]; FYB45_08960 (PbpC) [QGB58552.1]; FYB45_20010 (MtgA) [QGB58018.1]; FYB45_00380 [QGB54520.1]
GT104 (1): FYB45_09915 (EarP) [QGB56207.1]
GT119 (2): FYB45_19095 (FtsW) [QGB57857.1]; FYB45_20645 (RodA) [QGB58137.1]
GT121 (1): FYB45_17670 [QGB57592.1]
GTnc (3): FYB45_00745 [QGB54589.1]; FYB45_00680 [QGB54577.1]; FYB45_17675 [QGB57593.1]
CE4 (1): FYB45_03515 [QGB55094.1]
CE4+GH153 (1): FYB45_10295 (PgaB) [QGB56271.1]
CE11 (1): FYB45_19060 [QGB57850.1]
CBM48+GH13 (1): FYB45_07355 (GlgB) [QGB55769.1]
CBM50 (3): FYB45_02575 (LysM) [QGB54927.1]; FYB45_00115 [QGB54469.1]; FYB45_06565 [QGB55636.1]